Pentose phosphate pathway in Novilysobacter ciconiae

Class: Carbohydrate degradation. Proteins placed by automatic annotation (unreviewed entries).

Sub-pathway: D-ribose 5-phosphate from D-ribulose 5-phosphate (non-oxidative stage)
Step 1 of 1: ribose-5-phosphate isomerase (EC 5.3.1.6). Genes: rpiA (INQ41_03010, A0A7S6UGZ3)
  aldehydo-D-ribose 5-phosphate = D-ribulose 5-phosphate [RHEA:14657]

Sub-pathway: D-glyceraldehyde 3-phosphate and beta-D-fructose 6-phosphate from D-ribose 5-phosphate and D-xylulose 5-phosphate (non-oxidative stage)
Step 2 of 3: transaldolase (EC 2.2.1.2). Genes: tal (INQ41_07155, A0A7S6UDX5)
  D-sedoheptulose 7-phosphate + D-glyceraldehyde 3-phosphate = D-erythrose 4-phosphate + beta-D-fructose 6-phosphate [RHEA:17053]

Sub-pathway: D-ribulose 5-phosphate from D-glucose 6-phosphate (oxidative stage)
Step 1 of 3: glucose-6-phosphate dehydrogenase (NADP(+)) (EC 1.1.1.49); glucose-6-phosphate dehydrogenase [NAD(P)(+)] (EC 1.1.1.363). Genes: zwf (INQ41_07160, A0A7S6UDX6)
  D-glucose 6-phosphate + NADP(+) = 6-phospho-D-glucono-1,5-lactone + NADPH + H(+) [RHEA:15841]
Step 2 of 3: 6-phosphogluconolactonase (EC 3.1.1.31). Genes: pgl (INQ41_00490, A0A7S6UG03)
  6-phospho-D-glucono-1,5-lactone + H2O = 6-phospho-D-gluconate + H(+) [RHEA:12556]

Not placed at a step:
Other members. Genes: gnd (INQ41_07125, A0A7S6ZRA2)
